One carbon pool by folate - Pseudomonas multiresinivorans
KEGG pathway pmui00670
Organism: Pseudomonas multiresinivorans (Prokaryotes > Bacteria > other Gammaproteobacteria > Pseudomonas)
Derived from the reference map by orthology, which does not show that the pathway is active here.
Class: Metabolism > Metabolism of cofactors and vitamins

[Methionine degradation (module M00035, complete in this genome)]
Step 1: L-Methionine => S-Adenosyl-L-methionine. Orthophosphate + Diphosphate + S-Adenosyl-L-methionine <=> ATP + L-Methionine + H2O (R00177, EC 2.5.1.6). Catalysed by S-adenosylmethionine synthetase: G4G71_05400.
Step 2: S-Adenosyl-L-methionine => S-Adenosyl-L-homocysteine. S-Adenosyl-L-methionine + DNA cytosine <=> S-Adenosyl-L-homocysteine + 5-Methylcytosine in DNA (R04858, EC 2.1.1.37). Catalysed by DNA (cytosine-5)-methyltransferase 1: G4G71_14550.
Step 3: S-Adenosyl-L-homocysteine => L-Homocysteine. S-Adenosyl-L-homocysteine + H2O <=> Adenosine + L-Homocysteine (R00192, EC 3.13.2.1). Catalysed by adenosylhomocysteinase: G4G71_05310.
Step 4: L-Serine + L-Homocysteine => L-Cystathionine. L-Serine + L-Homocysteine <=> L-Cystathionine + H2O (R01290, EC 4.2.1.22). Catalysed by cystathionine beta-synthase: G4G71_00615.

[Betaine biosynthesis, choline => betaine (module M00555, complete in this genome)]
Step 1: Choline => Betaine aldehyde. Choline + Acceptor <=> Betaine aldehyde + Reduced acceptor (R01025, EC 1.1.99.1). Catalysed by choline dehydrogenase: betA (G4G71_03725), G4G71_17980.
Step 2: Betaine aldehyde => Betaine. Betaine aldehyde + NAD+ + H2O <=> Betaine + NADH + 2 H+ (R02565, EC 1.2.1.8). Catalysed by betaine-aldehyde dehydrogenase: betB (G4G71_03720), G4G71_08330, G4G71_17405, G4G71_28490. Alternatively: Betaine aldehyde + NADP+ + H2O <=> Betaine + NADPH + 2 H+ (R02566, EC 1.2.1.8). Catalysed by betaine-aldehyde dehydrogenase: betB, G4G71_08330, G4G71_17405, G4G71_28490.

[C1-unit interconversion, prokaryotes (module M00140, partly present)]
Step 1: Tetrahydrofolate <=> 5,10-Methylenetetrahydrofolate. 5,10-Methylenetetrahydrofolate + Glycine + H2O <=> Tetrahydrofolate + L-Serine (R00945, EC 2.1.2.1). Catalysed by glycine hydroxymethyltransferase: G4G71_03540, G4G71_27945.
Step 2: 5,10-Methylenetetrahydrofolate <=> 5,10-Methenyltetrahydrofolate. 5,10-Methylenetetrahydrofolate + NADP+ <=> 5,10-Methenyltetrahydrofolate + NADPH (R01220, EC 1.5.1.5). Catalysed by methylenetetrahydrofolate dehydrogenase (NADP+) / methenyltetrahydrofolate cyclohydrolase: folD (G4G71_22450).
Step 3: 5,10-Methenyltetrahydrofolate <=> 10-Formyltetrahydrofolate. 5,10-Methenyltetrahydrofolate + H2O <=> 10-Formyltetrahydrofolate + H+ (R01655, EC 3.5.4.9). Catalysed by methylenetetrahydrofolate dehydrogenase (NADP+) / methenyltetrahydrofolate cyclohydrolase: folD.
Step 4: 10-Formyltetrahydrofolate <=> Tetrahydrofolate. Reaction R00943. No gene is listed for this step.

[Further reactions]
  L-Cystathionine => L-Cysteine. L-Cystathionine + H2O <=> L-Cysteine + Ammonia + 2-Oxobutanoate (R01001, EC 4.4.1.1). Catalysed by cystathionine gamma-lyase: G4G71_00610.
  5-Methyltetrahydrofolate <=> Tetrahydrofolate. 5-Methyltetrahydrofolate + L-Homocysteine <=> Tetrahydrofolate + L-Methionine (R00946, EC 2.1.1.13). Catalysed by 5-methyltetrahydrofolate--homocysteine methyltransferase: metH (G4G71_11465).
  Tetrahydrofolate <=> 5,10-Methylenetetrahydrofolate. [Protein]-S8-aminomethyldihydrolipoyllysine + Tetrahydrofolate <=> Dihydrolipoylprotein + 5,10-Methylenetetrahydrofolate + Ammonia (R04125, EC 2.1.2.10). Catalysed by glycine cleavage system T protein (aminomethyltransferase): gcvT (G4G71_00965).
  5,10-Methylenetetrahydrofolate <=> Dihydrofolate. dUMP + 5,10-Methylenetetrahydrofolate <=> Dihydrofolate + dTMP (R02101, EC 2.1.1.45). Catalysed by thymidylate synthase: G4G71_00915.
  Dihydrofolate <=> Tetrahydrofolate. Tetrahydrofolate + NAD+ <=> Dihydrofolate + NADH + H+ (R00936, EC 1.5.1.3). Catalysed by dihydrofolate reductase: G4G71_04765; dihydromonapterin reductase / dihydrofolate reductase: folM (G4G71_08655).
  Dihydrofolate <=> Tetrahydrofolate. Tetrahydrofolate + NADP+ <=> Dihydrofolate + NADPH + H+ (R00939, EC 1.5.1.3). Catalysed by dihydrofolate reductase: G4G71_04765; dihydromonapterin reductase / dihydrofolate reductase: folM.
  5,10-Methylenetetrahydrofolate => 5-Methyltetrahydrofolate. 5-Methyltetrahydrofolate + NAD+ <=> 5,10-Methylenetetrahydrofolate + NADH + H+ (R07168, EC 1.5.1.54). Catalysed by methylenetetrahydrofolate reductase (NADH): metF (G4G71_05300).
  5,10-Methenyltetrahydrofolate => Folinic acid. Folinic acid <=> 5,10-Methenyltetrahydrofolate + H2O (R02300, EC 2.1.2.10). Catalysed by glycine cleavage system T protein (aminomethyltransferase): gcvT.
  Folinic acid => 5,10-Methenyltetrahydrofolate. ATP + Folinic acid + H+ <=> ADP + Orthophosphate + 5,10-Methenyltetrahydrofolate (R02301, EC 6.3.3.2). Catalysed by 5-formyltetrahydrofolate cyclo-ligase: G4G71_01025.
  5,10-Methenyltetrahydrofolate => Tetrahydrofolate. 5'-Phosphoribosylglycinamide + 5,10-Methenyltetrahydrofolate + H2O <=> 5'-Phosphoribosyl-N-formylglycinamide + Tetrahydrofolate (R04326, EC 2.1.2.2). Catalysed by phosphoribosylglycinamide formyltransferase 1: purN (G4G71_10120).
  10-Formyltetrahydrofolate => Tetrahydrofolate. 10-Formyltetrahydrofolate + H2O <=> Formate + Tetrahydrofolate (R00944, EC 3.5.1.10). Catalysed by formyltetrahydrofolate deformylase: G4G71_03515, purU (G4G71_08295).
  10-Formyltetrahydrofolate <=> Tetrahydrofolate. 10-Formyltetrahydrofolate + 5'-Phosphoribosylglycinamide <=> Tetrahydrofolate + 5'-Phosphoribosyl-N-formylglycinamide (R04325, EC 2.1.2.2). Catalysed by phosphoribosylglycinamide formyltransferase 1: purN.
  10-Formyltetrahydrofolate <=> Tetrahydrofolate. 10-Formyltetrahydrofolate + 1-(5'-Phosphoribosyl)-5-amino-4-imidazolecarboxamide <=> Tetrahydrofolate + 1-(5'-Phosphoribosyl)-5-formamido-4-imidazolecarboxamide (R04560, EC 2.1.2.3). Catalysed by phosphoribosylaminoimidazolecarboxamide formyltransferase / IMP cyclohydrolase: purH (G4G71_06370).
  Folate => Tetrahydrofolate. Tetrahydrofolate + 2 NAD+ <=> Folate + 2 NADH + 2 H+ (R00937, EC 1.5.1.3). Catalysed by dihydrofolate reductase: G4G71_04765.
  Folate => Tetrahydrofolate. Tetrahydrofolate + 2 NADP+ <=> Folate + 2 NADPH + 2 H+ (R00940, EC 1.5.1.3). Catalysed by dihydrofolate reductase: G4G71_04765.
  Folate <=> Dihydrofolate. Dihydrofolate + NAD+ <=> Folate + NADH + H+ (R02235, EC 1.5.1.3). Catalysed by dihydrofolate reductase: G4G71_04765.
  Folate <=> Dihydrofolate. Dihydrofolate + NADP+ <=> Folate + NADPH + H+ (R02236, EC 1.5.1.3). Catalysed by dihydrofolate reductase: G4G71_04765.

[Other genes on the map]
  G4G71_00955: glycine dehydrogenase (aminomethyl-transferring) [K00281; EC 1.4.4.2]
  lpdA (G4G71_11525): dihydrolipoyl dehydrogenase [K00382; EC 1.8.1.4]
  lpdA (G4G71_12240): dihydrolipoyl dehydrogenase [K00382; EC 1.8.1.4]
  lpdA (G4G71_15925): dihydrolipoyl dehydrogenase [K00382; EC 1.8.1.4]
  gcvH (G4G71_00960): glycine cleavage system protein GcvH [K02437]
  G4G71_06705: glycine cleavage system protein H [K02437]

[Modules complete in this genome]
  Methionine degradation (M00035)
  Cysteine biosynthesis, homocysteine + serine => cysteine (M00338)
  Betaine biosynthesis, choline => betaine (M00555)
  Glycine cleavage system (M00621)
